S-adenosyl-L-methionine biosynthesis in Actinopolyspora biskrensis

Class: Amino-acid biosynthesis. Proteins placed by automatic annotation (unreviewed entries).

Sub-pathway: S-adenosyl-L-methionine from L-methionine
Step 1 of 1: methionine adenosyltransferase (EC 2.5.1.6). Genes: metK (FHR84_000264, A0A852YS56), metK (FHR84_001608, A0A852Z3U5)
  L-methionine + ATP + H2O = S-adenosyl-L-methionine + phosphate + diphosphate [RHEA:21080]
